lipoate biosynthesis and incorporation I

Organism: Solanum tuberosum
Source: PotatoCyc table of 20230103 (computationally predicted pathway/genome database)

Identifier: PWY0-501
Pathway class: Lipoate Biosynthesis and Salvage
Linked pathways: an octanoyl-[acp] -> palmitate biosynthesis II (type II fatty acid synthase); an octanoyl-[acp] -> palmitate biosynthesis II (type II fatty acid synthase)
Evidence in the reference record: experimental

Summary (from the reference record of this pathway):
In Arabidopsis, elements of the pathway for lipoate biosynthesis appear to be present in both chloroplasts and mitochondria [PMID 12062419]. Lipoate synthase is found in both of these organelles [PMID 9808738, 12062419]. There is also evidence that octanoyl-ACP is produced in spinach [PMID 1988450] and pea [PMID 10671542].

Steps:
1. an octanoyl-[acp] + a [lipoyl-carrier protein]-L-lysine => a [lipoyl-carrier protein] N6-octanoyl-L-lysine + a soluble [acyl-carrier protein] + H+ (EC 2.3.1.181; RXN0-947)
   enzyme: octanoyl transferase, encoded by Soltu.DM.02G016810, Soltu.DM.02G016820, Soltu.DM.04G034710, Soltu.DM.12G007660
2. 2 S-adenosyl-L-methionine + a [lipoyl-carrier protein] N6-octanoyl-L-lysine + an [Fe-S] cluster scaffold protein carrying a [4Fe-4S]+2 cluster + 6 H+ + 2 reduced ferredoxin [iron-sulfur] cluster => a [lipoyl-carrier protein]-N6-[(R)-dihydrolipoyl]-L-lysine + 2 5'-deoxyadenosine + 2 L-methionine + an [Fe-S] cluster scaffold protein + 2 S2- + 4 Fe2+ + 2 oxidized ferredoxin [iron-sulfur] cluster (EC 2.8.1.8; RXN0-949)
   enzyme: lipoyl synthase, encoded by Soltu.DM.07G019290, Soltu.DM.12G001240

Genes (6): Soltu.DM.02G016810, Soltu.DM.02G016820, Soltu.DM.04G034710, Soltu.DM.12G007660, Soltu.DM.07G019290, Soltu.DM.12G001240
